MapMan bin: Cell cycle organisation > mitosis and meiosis > metaphase to anaphase transition > Anaphase-Promoting Complex/Cyclosome (APC/C)-dependent ubiquitination > APC/C E3 ubiquitin protein ligase complex > catalytic core subcomplex
Species: Triticum turgidum
Database: MapMan bin assignment (PLAZA 5.0)
Identifier: 13.3.3.1.1.3
Parent bin: Cell cycle organisation > mitosis and meiosis > metaphase to anaphase transition > Anaphase-Promoting Complex/Cyclosome (APC/C)-dependent ubiquitination > APC/C E3 ubiquitin protein ligase complex
Child terms with annotated genes: Cell cycle organisation > mitosis and meiosis > metaphase to anaphase transition > Anaphase-Promoting Complex/Cyclosome (APC/C)-dependent ubiquitination > APC/C E3 ubiquitin protein ligase complex > catalytic core subcomplex > scaffold component APC2 (2); Cell cycle organisation > mitosis and meiosis > metaphase to anaphase transition > Anaphase-Promoting Complex/Cyclosome (APC/C)-dependent ubiquitination > APC/C E3 ubiquitin protein ligase complex > catalytic core subcomplex > component APC10 (8); Cell cycle organisation > mitosis and meiosis > metaphase to anaphase transition > Anaphase-Promoting Complex/Cyclosome (APC/C)-dependent ubiquitination > APC/C E3 ubiquitin protein ligase complex > catalytic core subcomplex > component APC11 (1)

Cell cycle organisation > mitosis and meiosis > metaphase to anaphase transition > Anaphase-Promoting Complex/Cyclosome (APC/C)-dependent ubiquitination > APC/C E3 ubiquitin protein ligase complex > catalytic core subcomplex > scaffold component APC2 (2):
TRITD2Av1G207360, TRITD2Bv1G171010

Cell cycle organisation > mitosis and meiosis > metaphase to anaphase transition > Anaphase-Promoting Complex/Cyclosome (APC/C)-dependent ubiquitination > APC/C E3 ubiquitin protein ligase complex > catalytic core subcomplex > component APC10 (8):
TRITD3Bv1G080860, TRITD1Bv1G219440, TRITD5Av1G193730, TRITD7Av1G048940, TRITD3Bv1G005650, TRITD6Av1G116850, TRITD6Av1G018240, TRITD6Bv1G212600

Cell cycle organisation > mitosis and meiosis > metaphase to anaphase transition > Anaphase-Promoting Complex/Cyclosome (APC/C)-dependent ubiquitination > APC/C E3 ubiquitin protein ligase complex > catalytic core subcomplex > component APC11 (1):
TRITD4Bv1G116920
